Organism: Elaeis guineensis
Source: MapMan bin assignment (PLAZA 5.0)

Genes assigned to this bin (1):
- p5.00_sc00103_p0011

MapMan bin: Vesicle trafficking > endocytic trafficking > clathrin-independent machinery > adapter protein (Flotillin)
Identifier: 22.4.5.1
Parent bin: Vesicle trafficking > endocytic trafficking > clathrin-independent machinery
